Archaeal ribosomal proteins in Vibrio cholerae O1 biovar El Tor N16961

Genome GCF_000006745.1 (Gammaproteobacteria); 1 of 33 orthologous groups present.

- RPL40A, Ribosomal protein L40E (COG1552): VC_RS07925 (WP_000288440.1, 594 aa)
Not found in this genome: Rpl7Ae (COG1358), RPP1A (COG2058), RPL13 (COG4352), RPL14A (COG2163), RPL15A (COG1632), RPL18A (COG1727), RPL19A (COG2147), RPL20A (COG2157), RPL21A (COG2139), RPL24A (COG2075), RPL30E (COG1911), RPL31A (COG2097), Rpl32e (COG1717), RPL34A (COG2174), Rpl35A (COG2451), RPL43A (COG1997), RPL37A (COG2126), RPL39 (COG2167), RPL42A (COG1631), RPS3A (COG1890), RPS4A (COG1471), RPS6A (COG2125), RPS8A (COG2007), RPS17A (COG1383), RPS19A (COG2238), RPS24A (COG2004), RPS25 (COG4901), RPS26B (COG4830), RPS27ae (COG1998), RPS27A (COG2051), RPS28A (COG2053), RPS30 (COG4919)
